A KEGG organism pathway
Organism: Nitratidesulfovibrio vulgaris Miyazaki F (Prokaryotes > Bacteria > Thermodesulfobacteriota > Nitratidesulfovibrio)
Derived from the reference map by orthology, which does not show that the pathway is active here.

## Reaction sequence 1
1. Acetyl-[acyl-carrier protein] + Malonyl-[acyl-carrier protein] => Acetoacetyl-[acp]. Acetyl-[acyl-carrier protein] + Malonyl-[acyl-carrier protein] <=> Acetoacetyl-[acp] + CO2 + Acyl-carrier protein (R04355, EC 2.3.1.179). Catalysed by 3-oxoacyl-[acyl-carrier-protein] synthase II: DvMF_3098, DvMF_1006.
2. Acetoacetyl-[acp] <=> (3R)-3-Hydroxybutanoyl-[acyl-carrier protein]. (3R)-3-Hydroxybutanoyl-[acyl-carrier protein] + NADP+ <=> Acetoacetyl-[acp] + NADPH + H+ (R04533, EC 1.1.1.100). Catalysed by 3-oxoacyl-[acyl-carrier protein] reductase: DvMF_2858, DvMF_3100, DvMF_1004.
3. (3R)-3-Hydroxybutanoyl-[acyl-carrier protein] <=> But-2-enoyl-[acyl-carrier protein]. (3R)-3-Hydroxybutanoyl-[acyl-carrier protein] <=> But-2-enoyl-[acyl-carrier protein] + H2O (R04428, EC 4.2.1.59). Catalysed by 3-hydroxyacyl-[acyl-carrier-protein] dehydratase: DvMF_3000.
4. But-2-enoyl-[acyl-carrier protein] <=> Butyryl-[acp]. Butyryl-[acp] + NAD+ <=> But-2-enoyl-[acyl-carrier protein] + NADH + H+ (R04429, EC 1.3.1.9). Catalysed by enoyl-[acyl-carrier protein] reductase I: DvMF_2816. Alternatively: Butyryl-[acp] + NADP+ <=> But-2-enoyl-[acyl-carrier protein] + NADPH + H+ (R04430, EC 1.3.1.10). Catalysed by enoyl-[acyl-carrier protein] reductase I: DvMF_2816.
5. Butyryl-[acp] + Malonyl-[acyl-carrier protein] => 3-Oxohexanoyl-[acp]. Butyryl-[acp] + Malonyl-[acyl-carrier protein] <=> 3-Oxohexanoyl-[acp] + CO2 + Acyl-carrier protein (R04952, EC 2.3.1.179). Catalysed by 3-oxoacyl-[acyl-carrier-protein] synthase II: DvMF_3098, DvMF_1006.
6. 3-Oxohexanoyl-[acp] <=> (3R)-3-Hydroxyhexanoyl-[acyl-carrier protein]. (3R)-3-Hydroxyhexanoyl-[acyl-carrier protein] + NADP+ <=> 3-Oxohexanoyl-[acp] + NADPH + H+ (R04953, EC 1.1.1.100). Catalysed by 3-oxoacyl-[acyl-carrier protein] reductase: DvMF_2858, DvMF_3100, DvMF_1004.
7. (3R)-3-Hydroxyhexanoyl-[acyl-carrier protein] <=> trans-Hex-2-enoyl-[acp]. (3R)-3-Hydroxyhexanoyl-[acyl-carrier protein] <=> trans-Hex-2-enoyl-[acp] + H2O (R04954, EC 4.2.1.59). Catalysed by 3-hydroxyacyl-[acyl-carrier-protein] dehydratase: DvMF_3000.
8. trans-Hex-2-enoyl-[acp] <=> Hexanoyl-[acp]. Hexanoyl-[acp] + NAD+ <=> trans-Hex-2-enoyl-[acp] + NADH + H+ (R04955, EC 1.3.1.9). Catalysed by enoyl-[acyl-carrier protein] reductase I: DvMF_2816. Alternatively: Hexanoyl-[acp] + NADP+ <=> trans-Hex-2-enoyl-[acp] + NADPH + H+ (R04956, EC 1.3.1.10). Catalysed by enoyl-[acyl-carrier protein] reductase I: DvMF_2816.
9. Hexanoyl-[acp] + Malonyl-[acyl-carrier protein] => 3-Oxooctanoyl-[acp]. Hexanoyl-[acp] + Malonyl-[acyl-carrier protein] <=> 3-Oxooctanoyl-[acp] + CO2 + Acyl-carrier protein (R04957, EC 2.3.1.179). Catalysed by 3-oxoacyl-[acyl-carrier-protein] synthase II: DvMF_3098, DvMF_1006.
10. 3-Oxooctanoyl-[acp] <=> (3R)-3-Hydroxyoctanoyl-[acyl-carrier protein]. (3R)-3-Hydroxyoctanoyl-[acyl-carrier protein] + NADP+ <=> 3-Oxooctanoyl-[acp] + NADPH + H+ (R04536, EC 1.1.1.100). Catalysed by 3-oxoacyl-[acyl-carrier protein] reductase: DvMF_2858, DvMF_3100, DvMF_1004.
11. (3R)-3-Hydroxyoctanoyl-[acyl-carrier protein] <=> trans-Oct-2-enoyl-[acp]. (3R)-3-Hydroxyoctanoyl-[acyl-carrier protein] <=> trans-Oct-2-enoyl-[acp] + H2O (R04537, EC 4.2.1.59). Catalysed by 3-hydroxyacyl-[acyl-carrier-protein] dehydratase: DvMF_3000.
12. trans-Oct-2-enoyl-[acp] <=> Octanoyl-[acp]. Octanoyl-[acp] + NAD+ <=> trans-Oct-2-enoyl-[acp] + NADH + H+ (R04958, EC 1.3.1.9). Catalysed by enoyl-[acyl-carrier protein] reductase I: DvMF_2816. Alternatively: Octanoyl-[acp] + NADP+ <=> trans-Oct-2-enoyl-[acp] + NADPH + H+ (R04959, EC 1.3.1.10). Catalysed by enoyl-[acyl-carrier protein] reductase I: DvMF_2816.
13. Octanoyl-[acp] + Malonyl-[acyl-carrier protein] => 3-Oxodecanoyl-[acp]. Octanoyl-[acp] + Malonyl-[acyl-carrier protein] <=> 3-Oxodecanoyl-[acp] + CO2 + Acyl-carrier protein (R04960, EC 2.3.1.179). Catalysed by 3-oxoacyl-[acyl-carrier-protein] synthase II: DvMF_3098, DvMF_1006.
14. 3-Oxodecanoyl-[acp] <=> (3R)-3-Hydroxydecanoyl-[acyl-carrier protein]. (3R)-3-Hydroxydecanoyl-[acyl-carrier protein] + NADP+ <=> 3-Oxodecanoyl-[acp] + NADPH (R04534, EC 1.1.1.100). Catalysed by 3-oxoacyl-[acyl-carrier protein] reductase: DvMF_2858, DvMF_3100, DvMF_1004.
15. (3R)-3-Hydroxydecanoyl-[acyl-carrier protein] <=> trans-Dec-2-enoyl-[acp]. (3R)-3-Hydroxydecanoyl-[acyl-carrier protein] <=> trans-Dec-2-enoyl-[acp] + H2O (R04535, EC 4.2.1.59). Catalysed by 3-hydroxyacyl-[acyl-carrier-protein] dehydratase: DvMF_3000.
16. trans-Dec-2-enoyl-[acp] <=> Decanoyl-[acp]. Decanoyl-[acp] + NAD+ <=> trans-Dec-2-enoyl-[acp] + NADH + H+ (R04961, EC 1.3.1.9). Catalysed by enoyl-[acyl-carrier protein] reductase I: DvMF_2816. Alternatively: Decanoyl-[acp] + NADP+ <=> trans-Dec-2-enoyl-[acp] + NADPH + H+ (R04962, EC 1.3.1.10). Catalysed by enoyl-[acyl-carrier protein] reductase I: DvMF_2816.
17. Decanoyl-[acp] + Malonyl-[acyl-carrier protein] => 3-Oxododecanoyl-[acp]. Decanoyl-[acp] + Malonyl-[acyl-carrier protein] <=> 3-Oxododecanoyl-[acp] + CO2 + Acyl-carrier protein (R04963, EC 2.3.1.179). Catalysed by 3-oxoacyl-[acyl-carrier-protein] synthase II: DvMF_3098, DvMF_1006.
18. 3-Oxododecanoyl-[acp] <=> (3R)-3-Hydroxydodecanoyl-[acyl-carrier protein]. (3R)-3-Hydroxydodecanoyl-[acyl-carrier protein] + NADP+ <=> 3-Oxododecanoyl-[acp] + NADPH + H+ (R04964, EC 1.1.1.100). Catalysed by 3-oxoacyl-[acyl-carrier protein] reductase: DvMF_2858, DvMF_3100, DvMF_1004.
19. (3R)-3-Hydroxydodecanoyl-[acyl-carrier protein] <=> trans-Dodec-2-enoyl-[acp]. (3R)-3-Hydroxydodecanoyl-[acyl-carrier protein] <=> trans-Dodec-2-enoyl-[acp] + H2O (R04965, EC 4.2.1.59). Catalysed by 3-hydroxyacyl-[acyl-carrier-protein] dehydratase: DvMF_3000.
20. trans-Dodec-2-enoyl-[acp] <=> Dodecanoyl-[acyl-carrier protein]. Dodecanoyl-[acyl-carrier protein] + NAD+ <=> trans-Dodec-2-enoyl-[acp] + NADH + H+ (R04724, EC 1.3.1.9). Catalysed by enoyl-[acyl-carrier protein] reductase I: DvMF_2816. Alternatively: Dodecanoyl-[acyl-carrier protein] + NADP+ <=> trans-Dodec-2-enoyl-[acp] + NADPH + H+ (R04725, EC 1.3.1.10). Catalysed by enoyl-[acyl-carrier protein] reductase I: DvMF_2816.
21. Dodecanoyl-[acyl-carrier protein] + Malonyl-[acyl-carrier protein] => 3-Oxotetradecanoyl-[acp]. Dodecanoyl-[acyl-carrier protein] + Malonyl-[acyl-carrier protein] <=> 3-Oxotetradecanoyl-[acp] + CO2 + Acyl-carrier protein (R04726, EC 2.3.1.179). Catalysed by 3-oxoacyl-[acyl-carrier-protein] synthase II: DvMF_3098, DvMF_1006.
22. 3-Oxotetradecanoyl-[acp] <=> (3R)-3-Hydroxytetradecanoyl-[acyl-carrier protein]. (3R)-3-Hydroxytetradecanoyl-[acyl-carrier protein] + NADP+ <=> 3-Oxotetradecanoyl-[acp] + NADPH + H+ (R04566, EC 1.1.1.100). Catalysed by 3-oxoacyl-[acyl-carrier protein] reductase: DvMF_2858, DvMF_3100, DvMF_1004.
23. (3R)-3-Hydroxytetradecanoyl-[acyl-carrier protein] <=> trans-Tetradec-2-enoyl-[acp]. (3R)-3-Hydroxytetradecanoyl-[acyl-carrier protein] <=> trans-Tetradec-2-enoyl-[acp] + H2O (R04568, EC 4.2.1.59). Catalysed by 3-hydroxyacyl-[acyl-carrier-protein] dehydratase: DvMF_3000.
24. trans-Tetradec-2-enoyl-[acp] <=> Tetradecanoyl-[acp]. Tetradecanoyl-[acp] + NAD+ <=> trans-Tetradec-2-enoyl-[acp] + NADH + H+ (R04966, EC 1.3.1.9). Catalysed by enoyl-[acyl-carrier protein] reductase I: DvMF_2816. Alternatively: Tetradecanoyl-[acp] + NADP+ <=> trans-Tetradec-2-enoyl-[acp] + NADPH + H+ (R04967, EC 1.3.1.10). Catalysed by enoyl-[acyl-carrier protein] reductase I: DvMF_2816.
25. Tetradecanoyl-[acp] + Malonyl-[acyl-carrier protein] => 3-Oxohexadecanoyl-[acp]. Tetradecanoyl-[acp] + Malonyl-[acyl-carrier protein] <=> 3-Oxohexadecanoyl-[acp] + CO2 + Acyl-carrier protein (R04968, EC 2.3.1.179). Catalysed by 3-oxoacyl-[acyl-carrier-protein] synthase II: DvMF_3098, DvMF_1006.
26. 3-Oxohexadecanoyl-[acp] <=> (3R)-3-Hydroxypalmitoyl-[acyl-carrier protein]. (3R)-3-Hydroxypalmitoyl-[acyl-carrier protein] + NADP+ <=> 3-Oxohexadecanoyl-[acp] + NADPH + H+ (R04543, EC 1.1.1.100). Catalysed by 3-oxoacyl-[acyl-carrier protein] reductase: DvMF_2858, DvMF_3100, DvMF_1004.
27. (3R)-3-Hydroxypalmitoyl-[acyl-carrier protein] <=> trans-Hexadec-2-enoyl-[acp]. (3R)-3-Hydroxypalmitoyl-[acyl-carrier protein] <=> trans-Hexadec-2-enoyl-[acp] + H2O (R04544, EC 4.2.1.59). Catalysed by 3-hydroxyacyl-[acyl-carrier-protein] dehydratase: DvMF_3000.
28. trans-Hexadec-2-enoyl-[acp] <=> Hexadecanoyl-[acp]. Hexadecanoyl-[acp] + NAD+ <=> trans-Hexadec-2-enoyl-[acp] + NADH + H+ (R04969, EC 1.3.1.9). Catalysed by enoyl-[acyl-carrier protein] reductase I: DvMF_2816. Alternatively: Hexadecanoyl-[acp] + NADP+ <=> trans-Hexadec-2-enoyl-[acp] + NADPH + H+ (R04970, EC 1.3.1.10). Catalysed by enoyl-[acyl-carrier protein] reductase I: DvMF_2816.

## Reaction sequence 2 (genes listed for only part of it)
1. Acetyl-CoA <=> Malonyl-CoA. ATP + Acetyl-CoA + HCO3- <=> ADP + Orthophosphate + Malonyl-CoA (R00742, EC 6.4.1.2). Catalysed by acetyl-CoA carboxylase carboxyl transferase subunit alpha: DvMF_0816.
2. Malonyl-CoA => Malonyl-[acyl-carrier protein]. Malonyl-CoA + Acyl-carrier protein <=> CoA + Malonyl-[acyl-carrier protein] (R01626, EC 2.3.1.39). Catalysed by [acyl-carrier-protein] S-malonyltransferase: DvMF_0849.
3. From the substrate of step 1: Acetyl-CoA => Acetyl-[acyl-carrier protein]. Reaction R01624. No gene is listed for this step.
4. Acetyl-[acyl-carrier protein] + Malonyl-[acyl-carrier protein] => Acetoacetyl-[acp]. Reaction R04355 (DvMF_3098, DvMF_1006), as in step 1 of reaction sequence 1.
Alternative to steps 3-4: Acetyl-CoA + Malonyl-[acyl-carrier protein] => Acetoacetyl-[acp]. Acetyl-CoA + Malonyl-[acyl-carrier protein] <=> Acetoacetyl-[acp] + CoA + CO2 (R10707, EC 2.3.1.180). Catalysed by 3-oxoacyl-[acyl-carrier-protein] synthase III: DvMF_3101.

## Further reactions
Hexadecanoic acid => Palmitoyl-CoA. ATP + Hexadecanoic acid + CoA <=> AMP + Palmitoyl-CoA + Diphosphate (R01280, EC 6.2.1.3). Catalysed by long-chain-fatty-acid---CoA ligase: DvMF_2243, DvMF_0256.
Acyl-[acyl-carrier protein] + Malonyl-[acyl-carrier protein] => 3-Oxoacyl-[acyl-carrier protein]. Acyl-[acyl-carrier protein] + Malonyl-[acyl-carrier protein] <=> 3-Oxoacyl-[acyl-carrier protein] + CO2 + Acyl-carrier protein (R02768, EC 2.3.1.179). Catalysed by 3-oxoacyl-[acyl-carrier-protein] synthase II: DvMF_3098, DvMF_1006.
3-Oxoacyl-[acyl-carrier protein] <=> (3R)-3-Hydroxyacyl-[acyl-carrier protein]. (3R)-3-Hydroxyacyl-[acyl-carrier protein] + NADP+ <=> 3-Oxoacyl-[acyl-carrier protein] + NADPH + H+ (R02767, EC 1.1.1.100). Catalysed by 3-oxoacyl-[acyl-carrier protein] reductase: DvMF_2858, DvMF_3100, DvMF_1004.
(3R)-3-Hydroxyacyl-[acyl-carrier protein] <=> trans-2,3-Dehydroacyl-[acyl-carrier protein]. (3R)-3-Hydroxyacyl-[acyl-carrier protein] <=> trans-2,3-Dehydroacyl-[acyl-carrier protein] + H2O (R10208, EC 4.2.1.59). Catalysed by 3-hydroxyacyl-[acyl-carrier-protein] dehydratase: DvMF_3000.
trans-2,3-Dehydroacyl-[acyl-carrier protein] <=> Acyl-[acyl-carrier protein]. Acyl-[acyl-carrier protein] + NAD+ <=> trans-2,3-Dehydroacyl-[acyl-carrier protein] + NADH + H+ (R01403, EC 1.3.1.9). Catalysed by enoyl-[acyl-carrier protein] reductase I: DvMF_2816.
trans-2,3-Dehydroacyl-[acyl-carrier protein] <=> Acyl-[acyl-carrier protein]. Acyl-[acyl-carrier protein] + NADP+ <=> trans-2,3-Dehydroacyl-[acyl-carrier protein] + NADPH + H+ (R01404, EC 1.3.1.10). Catalysed by enoyl-[acyl-carrier protein] reductase I: DvMF_2816.
Hexadecanoyl-[acp] + Malonyl-[acyl-carrier protein] => 3-Oxostearoyl-[acp]. Hexadecanoyl-[acp] + Malonyl-[acyl-carrier protein] <=> 3-Oxostearoyl-[acp] + Acyl-carrier protein + CO2 (R07762, EC 2.3.1.179). Catalysed by 3-oxoacyl-[acyl-carrier-protein] synthase II: DvMF_3098, DvMF_1006.
3-Oxostearoyl-[acp] <=> (3R)-3-Hydroxyoctadecanoyl-[acyl-carrier protein]. 3-Oxostearoyl-[acp] + NADPH + H+ <=> (3R)-3-Hydroxyoctadecanoyl-[acyl-carrier protein] + NADP+ (R07763, EC 1.1.1.100). Catalysed by 3-oxoacyl-[acyl-carrier protein] reductase: DvMF_2858, DvMF_3100, DvMF_1004.
(3R)-3-Hydroxyoctadecanoyl-[acyl-carrier protein] <=> (2E)-Octadecenoyl-[acp]. (3R)-3-Hydroxyoctadecanoyl-[acyl-carrier protein] <=> (2E)-Octadecenoyl-[acp] + H2O (R07764, EC 2.3.1.-, 4.2.1.-). Catalysed by 3-hydroxyacyl-[acyl-carrier-protein] dehydratase: DvMF_3000.
(2E)-Octadecenoyl-[acp] <=> Octadecanoyl-[acyl-carrier protein]. (2E)-Octadecenoyl-[acp] + NADH + H+ <=> Octadecanoyl-[acyl-carrier protein] + NAD+ (R07765, EC 1.3.1.9). Catalysed by enoyl-[acyl-carrier protein] reductase I: DvMF_2816.
Long-chain fatty acid => Long-chain acyl-CoA. ATP + Long-chain fatty acid + CoA <=> AMP + Diphosphate + Long-chain acyl-CoA (R00390, EC 6.2.1.3). Catalysed by long-chain-fatty-acid---CoA ligase: DvMF_2243, DvMF_0256.

## Other genes on the map
DvMF_3099: acyl carrier protein [K02078]
DvMF_1005: acyl carrier protein, putative [K02078]

The pathway described above: Fatty acid biosynthesis - Nitratidesulfovibrio vulgaris Miyazaki F
KEGG pathway dvm00061
Class: Metabolism > Lipid metabolism

## Modules complete in this genome
beta-Oxidation, acyl-CoA synthesis (M00086)
Fatty acid biosynthesis, elongation (M00083)
